Pathway: Homologous recombination - Nipponia nippon (crested ibis)
KEGG pathway nni03440
Organism: Nipponia nippon (crested ibis) (Eukaryotes > Animals > Birds > other Neoaves)
The steps and any description are KEGG's general ones. This genome's genes are matched to them by orthology.
Class: Genetic Information Processing > Replication and repair

Homologous recombination (HR) is essential for the accurate repair of DNA double-strand breaks (DSBs), potentially lethal lesions. HR takes place in the late S-G2 phase of the cell cycle and involves the generation of a single-stranded region of DNA, followed by strand invasion, formation of a Holliday junction, DNA synthesis using the intact strand as a template, branch migration and resolution. It is investigated that RecA/Rad51 family proteins play a central role. The breast cancer susceptibility protein Brca2 and the RecQ helicase BLM (Bloom syndrome mutated) are tumor suppressors that maintain genome integrity, at least in part, through HR.

Interactions and regulation (reference wiring, genes placed by orthology)
Key: -> activation, -| inhibition, => induced expression, =| repressed expression, --- binding, -+- dissociation, ..> indirect effect, -/- lost interaction, ... state change.
ATM phosphorylates BRCA1
BRCA1 --- BRIP1; BARD1; RBBP8; ABRAXAS1
BRCA1 is linked to BRCA2 and SEM1 (relation type not given)
RBBP8 --- MRE11
BRIP1 --- TOPBP1
BRCA2 --- SEM1
RAD50 --- MRE11; RBBP8
RAD50 is linked to NBN (relation type not given)
BABAM1 --- BABAM2; BRCC3; ABRAXAS1
BABAM1 is linked to UIMC1 (relation type not given)
SYCP3 -| BRCA2

Genes
RAD50 (104012013): DNA repair protein RAD50 [K10866; EC 3.6.-.-]
MRE11 (104017340): double-strand break repair protein MRE11A [K10865]
NBN (104016497): nibrin [K10867]
ATM (104023113): serine-protein kinase ATM [K04728; EC 2.7.11.1]
BRCA1 (104009881): breast cancer type 1 susceptibility protein [K10605; EC 2.3.2.27]
BARD1 (104010125): LOW QUALITY PROTEIN: BRCA1-associated RING domain protein 1 [K10683]
RBBP8 (104018132): DNA endonuclease RBBP8 [K20773; EC 3.1.-.-]
BRIP1 (104016494): Fanconi anemia group J protein [K15362; EC 5.6.2.3]
TOPBP1 (104012125): DNA topoisomerase 2-binding protein 1 [K10728]
ABRAXAS1 (104014893): BRCA1-A complex subunit Abraxas [K20774]
UIMC1 (104018947): BRCA1-A complex subunit RAP80 [K20775]
BABAM1 (104013702): BRISC and BRCA1-A complex member 1 [K20776]
BABAM2 (104021495): BRCA1-A complex subunit BRE [K12173]
BRCC3 (104011888): lys-63-specific deubiquitinase BRCC36 [K11864; EC 3.4.19.-]
BRCA2 (104023078): breast cancer type 2 susceptibility protein [K08775]
SEM1 (104012821): 26S proteasome complex subunit DSS1 [K10881]
SYCP3 (104013379): synaptonemal complex protein 3 [K19528]
RPA1 (104012764): replication protein [K07466]
RPA2 (104015783): replication protein [K10739]
RPA3 (104012806): replication protein [K10740]
RAD51 (104020517): DNA repair protein RAD51 homolog 1 isoform X1 [K04482]
RAD52 (104020215): DNA repair protein RAD52 homolog [K10873]
RAD51B (104020306): DNA repair protein RAD51 homolog 2 [K10869]
RAD51C (104017097): DNA repair protein RAD51 homolog 3 [K10870]
RAD51D (104016093): DNA repair protein RAD51 homolog 4 [K10871]
XRCC2 (104014895): DNA repair protein XRCC2 [K10879]
XRCC3 (104014525): DNA repair protein XRCC3 [K10880]
RAD54L (104015539): DNA repair and recombination protein RAD54-like [K10875; EC 5.6.2.-]
RAD54B (104016419): DNA repair and recombination protein RAD54B [K10877; EC 5.6.2.-]
POLD2 (104022610): DNA polymerase delta subunit 2 [K02328]
POLD3 (104022757): LOW QUALITY PROTEIN: DNA polymerase delta subunit 3 [K03504]
BLM (104017027): Bloom syndrome protein [K10901; EC 5.6.2.4]
TOP3A (104015123): DNA topoisomerase 3-alpha [K03165; EC 5.6.2.1]
TOP3B (104021179): DNA topoisomerase 3-beta-1 [K03165; EC 5.6.2.1]
EME1 (104020732): crossover junction endonuclease EME1 [K10882; EC 3.1.22.-]
